A KEGG organism pathway
Organism: Pleomorphomonas sp. SM30 (Prokaryotes > Bacteria > Alphaproteobacteria > Pleomorphomonas)
Projected from a reference pathway through KEGG orthologs, so not all of it need apply to this organism.

[Reactions]
  Succinate + Quinone => Fumarate + Hydroquinone. Quinone + Succinate <=> Hydroquinone + Fumarate (R02164, EC 1.3.5.1). Catalysed by succinate dehydrogenase flavoprotein subunit: sdhA (OHA_1_03189); succinate dehydrogenase iron-sulfur subunit: sdhB (OHA_1_03188); succinate dehydrogenase cytochrome b subunit: sdhC (OHA_1_03191); succinate dehydrogenase membrane anchor subunit: sdhD (OHA_1_03190).
  Ubiquinone + NADH + H+ => Ubiquinol + NAD+. Ubiquinone + NADH + H+ + 4 H+ <=> Ubiquinol + NAD+ + 4 H+ (R11945, EC 7.1.1.2). Catalysed by NADH-quinone oxidoreductase subunit A: ndhC (OHA_1_00297); NADH-quinone oxidoreductase subunit B: nuoB (OHA_1_00298); NADH-quinone oxidoreductase subunit C: nuoC1 (OHA_1_00299); NADH-quinone oxidoreductase subunit D: nuoD (OHA_1_00301); NADH-quinone oxidoreductase subunit E: nqo2 (OHA_1_00303); NADH-quinone oxidoreductase subunit F: nuoF (OHA_1_00304); NADH-quinone oxidoreductase subunit G: nqo3 (OHA_1_00306); NADH-quinone oxidoreductase subunit H: nuoH (OHA_1_00307); NADH-quinone oxidoreductase subunit I: nuoI (OHA_1_00309); NADH-quinone oxidoreductase subunit J: nuoJ (OHA_1_00310); NADH-quinone oxidoreductase subunit K: nuoK (OHA_1_00311); NADH-quinone oxidoreductase subunit L: nuoL (OHA_1_00312); NADH-quinone oxidoreductase subunit M: nuoM (OHA_1_00313); NADH-quinone oxidoreductase subunit N: nuoN (OHA_1_00314).

[Other genes on the map]
  petA (OHA_1_04120): ubiquinol-cytochrome c reductase iron-sulfur subunit [K00411; EC 7.1.1.8]
  fbcH_1 (OHA_1_04121): cytochrome b/c1 [K00412]
  fbcH_2 (OHA_1_04122): cytochrome b/c1 [K00413]
  ctaB (OHA_1_01838): protoheme IX farnesyltransferase [K02257; EC 2.5.1.141]
  cyoC (OHA_1_01835): cytochrome o ubiquinol oxidase subunit III [K02276; EC 7.1.1.9]
  cyoB (OHA_1_01839): cytochrome o ubiquinol oxidase subunit I [K02274; EC 7.1.1.9]
  ctaC (OHA_1_01840): cytochrome c oxidase subunit 2 precursor [K02275; EC 7.1.1.9]
  ctaG (OHA_1_01836): cytochrome c oxidase assembly protein CtaG [K02258]
  ctaA (OHA_1_01073): heme A synthase [K02259; EC 1.17.99.9]
  OHA_1_03793: hypothetical protein [K00404; EC 7.1.1.9]
  OHA_1_03794: cytochrome c oxidase, mono-heme subunit/FixO [K00405]
  OHA_1_03795: Cbb3-type cytochrome oxidase component FixQ [K00407]
  fixP (OHA_1_03796): Cbb3-type cytochrome c oxidase subunit FixP [K00406]
  cydA (OHA_1_02417): cytochrome bd-I ubiquinol oxidase subunit 1 [K00425; EC 7.1.1.7]
  cydA (OHA_1_01782): cytochrome d ubiquinol oxidase subunit I [K00425; EC 7.1.1.7]
  cydB_2 (OHA_1_02418): cytochrome bd-I ubiquinol oxidase subunit 2 [K00426; EC 7.1.1.7]
  appB (OHA_1_01781): ubiquinol oxidase subunit II [K00426; EC 7.1.1.7]
  cydX (OHA_1_02419): cytochrome bd ubiquinol oxidase subunit X [K00424; EC 7.1.1.7]
  OHA_1_03823: cytochrome c2 precursor [K08738]
  OHA_1_01452: cytochrome c2 [K08738]
  cycM (OHA_1_02294): cytochrome c-552 [K08738]
  atpA (OHA_1_03096): ATP synthase subunit alpha [K02111; EC 7.1.2.2, 7.2.2.1]
  atpD (OHA_1_03098): ATP synthase subunit beta [K02112; EC 7.1.2.2, 7.2.2.1]
  atpG (OHA_1_03097): ATP synthase gamma chain [K02115]
  atpH (OHA_1_03095): ATP synthase subunit delta [K02113]
  atpC (OHA_1_03099): ATP synthase epsilon chain [K02114]
  atpB (OHA_1_01787): ATP synthase subunit a [K02108]
  atpF (OHA_1_01784): ATP synthase subunit b precursor [K02109]
  atpF2 (OHA_1_01785): ATP synthase subunit b 2 [K02109]
  atpE (OHA_1_01786): ATP synthase subunit c [K02110]
  ppa (OHA_1_02675): inorganic pyrophosphatase [K01507; EC 3.6.1.1]
  ppk (OHA_1_00214): polyphosphate kinase [K00937; EC 2.7.4.1]
  OHA_1_02148: polyphosphate kinase 2 [K22468; EC 2.7.4.34]
  OHA_1_02986: polyphosphate kinase 2 [K22468; EC 2.7.4.34]

The pathway described above: Oxidative phosphorylation - Pleomorphomonas sp. SM30
KEGG pathway pleo00190
Class: Metabolism > Energy metabolism

[Modules complete in this genome]
  Cytochrome c oxidase, cbb3-type (M00156)
  Cytochrome bd ubiquinol oxidase (M00153)
  NADH:quinone oxidoreductase, prokaryotes (M00144)
  Succinate dehydrogenase, prokaryotes (M00149)
  Cytochrome bc1 complex respiratory unit (M00151)
  Cytochrome c oxidase, prokaryotes (M00155)
  F-type ATPase, prokaryotes and chloroplasts (M00157)
